Organism: Ramlibacter humi. Proteins placed by automatic annotation (unreviewed entries).

Sub-pathway: AMP from ADP
Step 1 of 1: adenylate kinase (EC 2.7.4.3). Genes: adk (EZ216_03815, A0A4Z0C9E9)
  AMP + ATP = 2 ADP [RHEA:12973]

Pathway: AMP biosynthesis via salvage pathway (purine metabolism) in Ramlibacter humi.
